MapMan bin: Protein modification > glycosylation > N-linked glycosylation > oligosaccharyl transferase (OST) complex > component OST1
Species: Cucumis sativus
Database: MapMan bin assignment (MapMan store resource 536)
Identifier: 18.1.1.5.1
Parent bin: Protein modification > glycosylation > N-linked glycosylation > oligosaccharyl transferase (OST) complex

Genes assigned to this bin (2):
- csav3_5g036240
- csav3_6g031390
